RNA processing > RNA modification > N6-threonylcarbamoylation > mitochondrial tRNA threonylcarbamoyl transferase
Arabidopsis thaliana, MapMan bin assignment (PLAZA 5.0)

Identifier: 16.5.2.3
Parent bin: RNA processing > RNA modification > N6-threonylcarbamoylation

Genes assigned to this bin (1):
- GCP1 (glycoprotease 1)
